A KEGG organism pathway
Organism: Thalassiosira pseudonana (Eukaryotes > Protists > Stramenopiles > Diatoms)
Genes are placed on KEGG's reference pathway by orthology. The organism may not use every step.

## Reaction sequence 1 (genes listed for only part of it)
(1) AMP => IMP. AMP + H2O <=> IMP + Ammonia (R00181, EC 3.5.4.6). Catalysed by AMP deaminase: THAPSDRAFT_13021.
(2) IMP => Inosine. IMP + H2O <=> Inosine + Orthophosphate (R01126, EC 3.1.3.99, 3.1.3.-). Catalysed by IMP and pyridine-specific 5'-nucleotidase: THAPSDRAFT_34077.
(3) From the substrate of step 1: AMP => Adenosine. Reaction R00183. No gene is listed for this step.
(4) Adenosine => Inosine. Reaction R01560. No gene is listed for this step.
(5) Inosine <=> Hypoxanthine. Inosine + Orthophosphate <=> Hypoxanthine + alpha-D-Ribose 1-phosphate (R01863, EC 2.4.2.1). Catalysed by purine-nucleoside phosphorylase: PNP1 (THAPSDRAFT_29547).
(6) Hypoxanthine => Xanthine. Hypoxanthine + NAD+ + H2O <=> Xanthine + NADH + H+ (R01768, EC 1.17.1.4). Catalysed by xanthine dehydrogenase/oxidase: THAPSDRAFT_270071. Alternatively: Hypoxanthine + Oxygen + H2O <=> Xanthine + Hydrogen peroxide (R01769, EC 1.17.3.2). Catalysed by xanthine dehydrogenase/oxidase: THAPSDRAFT_270071.
(7) Xanthine => Urate. Xanthine + NAD+ + H2O <=> Urate + NADH + H+ (R02103, EC 1.17.1.4). Catalysed by xanthine dehydrogenase/oxidase: THAPSDRAFT_270071. Alternatively: Xanthine + H2O + Oxygen <=> Urate + Hydrogen peroxide (R02107, EC 1.17.3.2). Catalysed by xanthine dehydrogenase/oxidase: THAPSDRAFT_270071.

## Reaction sequence 2
(1) IMP => N6-(1,2-Dicarboxyethyl)-AMP. GTP + IMP + L-Aspartate <=> GDP + Orthophosphate + N6-(1,2-Dicarboxyethyl)-AMP (R01135, EC 6.3.4.4). Catalysed by adenylosuccinate synthase: PURA (THAPSDRAFT_41778).
(2) N6-(1,2-Dicarboxyethyl)-AMP => AMP. N6-(1,2-Dicarboxyethyl)-AMP <=> Fumarate + AMP (R01083, EC 4.3.2.2). Catalysed by adenylosuccinate lyase: ADL (THAPSDRAFT_bd1515).
(3) AMP <=> ADP. ATP + AMP <=> 2 ADP (R00127, EC 2.7.4.3). Catalysed by adenylate kinase: THAPSDRAFT_18662, THAPSDRAFT_261744, THAPSDRAFT_31809, THAPSDRAFT_9511; adenylate kinase: THAPSDRAFT_32766. Alternatively: Nucleoside triphosphate + AMP <=> NDP + ADP (R00333, EC 2.7.4.10). Catalysed by nucleoside-triphosphate--adenylate kinase: THAPSDRAFT_28487.
(4) ADP <=> ATP. ATP + NDP <=> ADP + Nucleoside triphosphate (R00331, EC 2.7.4.6). Catalysed by nucleoside-diphosphate kinase: NDK1 (THAPSDRAFT_12070), NDK3 (THAPSDRAFT_31091), NDK4 (THAPSDRAFT_3779), NDK2 (THAPSDRAFT_6290).

## Reaction sequence 3
(1) IMP => Xanthosine 5'-phosphate. IMP + NAD+ + H2O <=> Xanthosine 5'-phosphate + NADH + H+ (R01130, EC 1.1.1.205). Catalysed by IMP dehydrogenase: THAPSDRAFT_268688.
(2) Xanthosine 5'-phosphate => GMP. ATP + Xanthosine 5'-phosphate + Ammonia <=> AMP + Diphosphate + GMP (R01230, EC 6.3.5.2). Catalysed by GMP synthase (glutamine-hydrolysing): THAPSDRAFT_40223. Alternatively: ATP + Xanthosine 5'-phosphate + L-Glutamine + H2O <=> AMP + Diphosphate + GMP + L-Glutamate (R01231, EC 6.3.5.2). Catalysed by GMP synthase (glutamine-hydrolysing): THAPSDRAFT_40223.
(3) GMP <=> GDP. ATP + GMP <=> ADP + GDP (R00332, EC 2.7.4.8). Catalysed by guanylate kinase: THAPSDRAFT_31703, THAPSDRAFT_3448, THAPSDRAFT_37810.
(4) GDP <=> GTP. ATP + GDP <=> ADP + GTP (R00330, EC 2.7.4.6). Catalysed by nucleoside-diphosphate kinase: NDK1, NDK3, NDK4, NDK2.

## Reaction sequence 4
(1) ADP => dADP. dADP + Thioredoxin disulfide + H2O <=> Thioredoxin + ADP (R02017, EC 1.17.4.1). Catalysed by ribonucleoside-diphosphate reductase subunit M1: RIR1_2 (THAPSDRAFT_268807), RIR1_1 (THAPSDRAFT_370); ribonucleoside-diphosphate reductase subunit M2: THAPSDRAFT_32555, THAPSDRAFT_33670.
(2) dADP <=> dATP. ATP + dADP <=> ADP + dATP (R01137, EC 2.7.4.6). Catalysed by nucleoside-diphosphate kinase: NDK1, NDK3, NDK4, NDK2.
(3) New starting compound: GDP => dGDP. dGDP + Thioredoxin disulfide + H2O <=> GDP + Thioredoxin (R02019, EC 1.17.4.1). Catalysed by ribonucleoside-diphosphate reductase subunit M1: RIR1_2, RIR1_1; ribonucleoside-diphosphate reductase subunit M2: THAPSDRAFT_32555, THAPSDRAFT_33670.
(4) dGDP <=> dGTP. ATP + dGDP <=> ADP + dGTP (R01857, EC 2.7.4.6). Catalysed by nucleoside-diphosphate kinase: NDK1, NDK3, NDK4, NDK2.
(5) New starting compound: CDP => dCDP. dCDP + Thioredoxin disulfide + H2O <=> Thioredoxin + CDP (R02024, EC 1.17.4.1). Catalysed by ribonucleoside-diphosphate reductase subunit M1: RIR1_2, RIR1_1; ribonucleoside-diphosphate reductase subunit M2: THAPSDRAFT_32555, THAPSDRAFT_33670.
(6) dCDP => dCTP. ATP + dCDP <=> ADP + dCTP (R02326, EC 2.7.4.6). Catalysed by nucleoside-diphosphate kinase: NDK1, NDK3, NDK4, NDK2.
(7) New starting compound: UDP => dUDP. dUDP + Thioredoxin disulfide + H2O <=> Thioredoxin + UDP (R02018, EC 1.17.4.1). Catalysed by ribonucleoside-diphosphate reductase subunit M1: RIR1_2, RIR1_1; ribonucleoside-diphosphate reductase subunit M2: THAPSDRAFT_32555, THAPSDRAFT_33670.
(8) dUDP => dUTP. ATP + dUDP <=> ADP + dUTP (R02331, EC 2.7.4.6). Catalysed by nucleoside-diphosphate kinase: NDK1, NDK3, NDK4, NDK2.

## Reaction sequence 5 (genes listed for only part of it)
(1) 5-Phospho-alpha-D-ribose 1-diphosphate + L-Glutamine => 5-Phosphoribosylamine. Reaction R01072. No gene is listed for this step.
(2) 5-Phosphoribosylamine => 5'-Phosphoribosylglycinamide. ATP + 5-Phosphoribosylamine + Glycine <=> ADP + Orthophosphate + 5'-Phosphoribosylglycinamide (R04144, EC 6.3.4.13). Catalysed by phosphoribosylamine--glycine ligase / phosphoribosylformylglycinamidine cyclo-ligase: THAPSDRAFT_20580.
(3) 5'-Phosphoribosylglycinamide => 5'-Phosphoribosyl-N-formylglycinamide. Reaction R04325 or R06974. No gene is listed for this step.
(4) 5'-Phosphoribosyl-N-formylglycinamide => 2-(Formamido)-N1-(5'-phosphoribosyl)acetamidine. ATP + 5'-Phosphoribosyl-N-formylglycinamide + L-Glutamine + H2O <=> ADP + Orthophosphate + 2-(Formamido)-N1-(5'-phosphoribosyl)acetamidine + L-Glutamate (R04463, EC 6.3.5.3). Catalysed by phosphoribosylformylglycinamidine synthase: THAPSDRAFT_30301.
(5) 2-(Formamido)-N1-(5'-phosphoribosyl)acetamidine => Aminoimidazole ribotide. ATP + 2-(Formamido)-N1-(5'-phosphoribosyl)acetamidine <=> ADP + Orthophosphate + Aminoimidazole ribotide (R04208, EC 6.3.3.1). Catalysed by phosphoribosylamine--glycine ligase / phosphoribosylformylglycinamidine cyclo-ligase: THAPSDRAFT_20580.
(6) Aminoimidazole ribotide => 5-Carboxyamino-1-(5-phospho-D-ribosyl)imidazole. Reaction R07404. No gene is listed for this step.
(7) 5-Carboxyamino-1-(5-phospho-D-ribosyl)imidazole <=> 1-(5-Phospho-D-ribosyl)-5-amino-4-imidazolecarboxylate. Reaction R07405. No gene is listed for this step.
* Alternative to steps 6-7: Aminoimidazole ribotide <=> 1-(5-Phospho-D-ribosyl)-5-amino-4-imidazolecarboxylate. 1-(5-Phospho-D-ribosyl)-5-amino-4-imidazolecarboxylate <=> Aminoimidazole ribotide + CO2 (R04209, EC 4.1.1.21). Catalysed by phosphoribosylaminoimidazole carboxylase: THAPSDRAFT_21670.
(8) 1-(5-Phospho-D-ribosyl)-5-amino-4-imidazolecarboxylate <=> 1-(5'-Phosphoribosyl)-5-amino-4-(N-succinocarboxamide)-imidazole. ATP + 1-(5-Phospho-D-ribosyl)-5-amino-4-imidazolecarboxylate + L-Aspartate <=> ADP + Orthophosphate + 1-(5'-Phosphoribosyl)-5-amino-4-(N-succinocarboxamide)-imidazole (R04591, EC 6.3.2.6). Catalysed by phosphoribosylaminoimidazole-succinocarboxamide synthase: THAPSDRAFT_270389.
(9) 1-(5'-Phosphoribosyl)-5-amino-4-(N-succinocarboxamide)-imidazole <=> 1-(5'-Phosphoribosyl)-5-amino-4-imidazolecarboxamide. 1-(5'-Phosphoribosyl)-5-amino-4-(N-succinocarboxamide)-imidazole <=> Fumarate + 1-(5'-Phosphoribosyl)-5-amino-4-imidazolecarboxamide (R04559, EC 4.3.2.2). Catalysed by adenylosuccinate lyase: ADL.
(10) 1-(5'-Phosphoribosyl)-5-amino-4-imidazolecarboxamide => 1-(5'-Phosphoribosyl)-5-formamido-4-imidazolecarboxamide. 10-Formyltetrahydrofolate + 1-(5'-Phosphoribosyl)-5-amino-4-imidazolecarboxamide <=> Tetrahydrofolate + 1-(5'-Phosphoribosyl)-5-formamido-4-imidazolecarboxamide (R04560, EC 2.1.2.3). Catalysed by phosphoribosylaminoimidazolecarboxamide formyltransferase / IMP cyclohydrolase: THAPSDRAFT_28330.
(11) 1-(5'-Phosphoribosyl)-5-formamido-4-imidazolecarboxamide <=> IMP. IMP + H2O <=> 1-(5'-Phosphoribosyl)-5-formamido-4-imidazolecarboxamide (R01127, EC 3.5.4.10). Catalysed by phosphoribosylaminoimidazolecarboxamide formyltransferase / IMP cyclohydrolase: THAPSDRAFT_28330.

## Reaction sequence 6 (genes listed for only part of it)
(1) Xanthine => Urate. Reaction R02103 (THAPSDRAFT_270071), as in step 7 of reaction sequence 1. Alternatively: Reaction R02107 (THAPSDRAFT_270071), as in step 7 of reaction sequence 1.
(2) Urate => 5-Hydroxyisourate. Reaction R02106 or R09514. No gene is listed for this step.
(3) 5-Hydroxyisourate => 5-Hydroxy-2-oxo-4-ureido-2,5-dihydro-1H-imidazole-5-carboxylate. Reaction R06601. No gene is listed for this step.
(4) 5-Hydroxy-2-oxo-4-ureido-2,5-dihydro-1H-imidazole-5-carboxylate => (S)-Allantoin. Reaction R06604. No gene is listed for this step.
(5) (S)-Allantoin <=> Allantoate. (S)-Allantoin + H2O <=> Allantoate (R02425, EC 3.5.2.5). Catalysed by allantoinase: CDA1 (THAPSDRAFT_263642).
(6) Allantoate <=> Urea. Allantoate + H2O <=> (S)-Ureidoglycolate + Urea (R02422, EC 3.5.3.4). Catalysed by allantoicase: THAPSDRAFT_262034.

## Further reactions
* Guanosine <=> Guanine. Guanosine + Orthophosphate <=> Guanine + alpha-D-Ribose 1-phosphate (R02147, EC 2.4.2.1). Catalysed by purine-nucleoside phosphorylase: PNP1.
* D-Ribose 5-phosphate => 5-Phospho-alpha-D-ribose 1-diphosphate. ATP + D-Ribose 5-phosphate <=> AMP + 5-Phospho-alpha-D-ribose 1-diphosphate (R01049, EC 2.7.6.1). Catalysed by ribose-phosphate pyrophosphokinase: PRS1 (THAPSDRAFT_26109), THAPSDRAFT_37156.
* 1-(5'-Phosphoribosyl)-5-amino-4-imidazolecarboxamide <=> 5-Amino-4-imidazolecarboxyamide. 1-(5'-Phosphoribosyl)-5-amino-4-imidazolecarboxamide + Diphosphate <=> 5-Amino-4-imidazolecarboxyamide + 5-Phospho-alpha-D-ribose 1-diphosphate (R04378, EC 2.4.2.7). Catalysed by adenine phosphoribosyltransferase: APT2 (THAPS_18954).
* Adenine <=> Deoxyadenosine. Deoxyadenosine + Orthophosphate <=> Adenine + 2-Deoxy-D-ribose 1-phosphate (R02557, EC 2.4.2.1). Catalysed by purine-nucleoside phosphorylase: PNP1.
* dAMP <=> dADP. ATP + dAMP <=> ADP + dADP (R01547, EC 2.7.4.3). Catalysed by adenylate kinase: THAPSDRAFT_18662, THAPSDRAFT_261744, THAPSDRAFT_31809, THAPSDRAFT_9511; adenylate kinase: THAPSDRAFT_32766.
* dAMP <=> Deoxyadenosine. dAMP + H2O <=> Deoxyadenosine + Orthophosphate (R02088, EC 3.1.3.89). Catalysed by 5'-deoxynucleotidase: THAPSDRAFT_17880.
* Deoxyinosine <=> Hypoxanthine. Deoxyinosine + Orthophosphate <=> Hypoxanthine + 2-Deoxy-D-ribose 1-phosphate (R02748, EC 2.4.2.1). Catalysed by purine-nucleoside phosphorylase: PNP1.
* Adenine => 8-Hydroxyadenine. Adenine + NAD+ + H2O <=> 8-Hydroxyadenine + NADH + H+ (R12987, EC 1.17.1.4). Catalysed by xanthine dehydrogenase/oxidase: THAPSDRAFT_270071.
* 8-Hydroxyadenine => 2,8-Dihydroxyadenine. 8-Hydroxyadenine + NAD+ + H2O <=> 2,8-Dihydroxyadenine + NADH + H+ (R12988, EC 1.17.1.4). Catalysed by xanthine dehydrogenase/oxidase: THAPSDRAFT_270071.
* 8-Hydroxyadenine => 2,8-Dihydroxyadenine. 8-Hydroxyadenine + H2O + Oxygen <=> 2,8-Dihydroxyadenine + Hydrogen peroxide (R12990, EC 1.17.3.2). Catalysed by xanthine dehydrogenase/oxidase: THAPSDRAFT_270071.
* Adenine => 8-Hydroxyadenine. Adenine + H2O + Oxygen <=> 8-Hydroxyadenine + Hydrogen peroxide (R12989, EC 1.17.3.2). Catalysed by xanthine dehydrogenase/oxidase: THAPSDRAFT_270071.
* AMP <=> Adenine. AMP + Diphosphate <=> Adenine + 5-Phospho-alpha-D-ribose 1-diphosphate (R00190, EC 2.4.2.7). Catalysed by adenine phosphoribosyltransferase: APT2.
* Adenosine <=> AMP. ATP + Adenosine <=> ADP + AMP (R00185, EC 2.7.1.20). Catalysed by adenosine kinase: AK2 (THAPSDRAFT_644).
* Adenosine <=> Adenine. Adenosine + Orthophosphate <=> Adenine + alpha-D-Ribose 1-phosphate (R01561, EC 2.4.2.1). Catalysed by purine-nucleoside phosphorylase: PNP1.
* Xanthosine <=> Xanthine. Xanthosine + Orthophosphate <=> Xanthine + alpha-D-Ribose 1-phosphate (R02297, EC 2.4.2.1). Catalysed by purine-nucleoside phosphorylase: PNP1.
* Urea => HCO3- + Ammonia. Urea + 2 H2O <=> HCO3- + 2 Ammonia (R13420, EC 3.5.1.5). Catalysed by urease: URE (THAPSDRAFT_30193).
* 3',5'-Cyclic AMP => AMP. 3',5'-Cyclic AMP + H2O <=> AMP (R00191, EC 3.1.4.17). Catalysed by 3',5'-cyclic-nucleotide phosphodiesterase: THAPSDRAFT_260754, THAPSDRAFT_260917, THAPSDRAFT_261018, THAPSDRAFT_262976, THAPSDRAFT_32760; calcium/calmodulin-dependent 3',5'-cyclic nucleotide phosphodiesterase: THAPSDRAFT_264344.
* GDP => GMP. GDP + H2O <=> GMP + Orthophosphate (R00328, EC 3.6.1.6). Catalysed by soluble calcium-activated nucleotidase 1: THAPSDRAFT_31247.
* dGTP => dGMP. dGTP + H2O <=> dGMP + Diphosphate (R01855, EC 3.6.1.-). Catalysed by XTP/dITP diphosphohydrolase: THAPSDRAFT_1165, THAPSDRAFT_30871.
* dGMP <=> Deoxyguanosine. dGMP + H2O <=> Deoxyguanosine + Orthophosphate (R01968, EC 3.1.3.89). Catalysed by 5'-deoxynucleotidase: THAPSDRAFT_17880.
* dGMP <=> dGDP. ATP + dGMP <=> ADP + dGDP (R02090, EC 2.7.4.8). Catalysed by guanylate kinase: THAPSDRAFT_31703, THAPSDRAFT_3448, THAPSDRAFT_37810.
* N6-Succino-2-amino-2'-deoxyadenylate => dZMP. N6-Succino-2-amino-2'-deoxyadenylate <=> dZMP + Fumarate (R12851, EC 4.3.2.2). Catalysed by adenylosuccinate lyase: ADL.
* dZMP => dZDP. dZMP + ATP <=> dZDP + ADP (R12852, EC 2.7.4.8). Catalysed by guanylate kinase: THAPSDRAFT_31703, THAPSDRAFT_3448, THAPSDRAFT_37810.
* dZDP => dZTP. dZDP + ATP <=> dZTP + ADP (R12853, EC 2.7.4.6). Catalysed by nucleoside-diphosphate kinase: NDK1, NDK3, NDK4, NDK2.
* Deoxyguanosine <=> Guanine. Deoxyguanosine + Orthophosphate <=> Guanine + 2-Deoxy-D-ribose 1-phosphate (R01969, EC 2.4.2.1). Catalysed by purine-nucleoside phosphorylase: PNP1.
* GTP => Guanosine 3'-diphosphate 5'-triphosphate. ATP + GTP <=> AMP + Guanosine 3'-diphosphate 5'-triphosphate (R00429, EC 2.7.6.5). Catalysed by GTP pyrophosphokinase: THAPSDRAFT_33039.
* Guanosine 3'-diphosphate 5'-triphosphate <=> Guanosine 3',5'-bis(diphosphate). Guanosine 3'-diphosphate 5'-triphosphate + H2O <=> Guanosine 3',5'-bis(diphosphate) + Orthophosphate (R03409, EC 3.6.1.11). Catalysed by exopolyphosphatase: THAPSDRAFT_22150, THAPSDRAFT_24568.
* GTP => 3',5'-Cyclic GMP. GTP <=> 3',5'-Cyclic GMP + Diphosphate (R00434, EC 4.6.1.2). Catalysed by atrial natriuretic peptide receptor 1: THAPSDRAFT_263953.
* 3',5'-Cyclic GMP => GMP. 3',5'-Cyclic GMP + H2O <=> GMP (R01234, EC 3.1.4.17). Catalysed by 3',5'-cyclic-nucleotide phosphodiesterase: THAPSDRAFT_260754, THAPSDRAFT_260917, THAPSDRAFT_261018, THAPSDRAFT_262976, THAPSDRAFT_32760; calcium/calmodulin-dependent 3',5'-cyclic nucleotide phosphodiesterase: THAPSDRAFT_264344.
* P1,P3-Bis(5'-adenosyl) triphosphate => ADP. P1,P3-Bis(5'-adenosyl) triphosphate + H2O <=> ADP + AMP (R00187, EC 3.6.1.29). Catalysed by bis(5'-adenosyl)-triphosphatase: THAPSDRAFT_283.
* IDP <=> ITP. ATP + IDP <=> ADP + ITP (R00722, EC 2.7.4.6). Catalysed by nucleoside-diphosphate kinase: NDK1, NDK3, NDK4, NDK2.
* ITP => IMP. ITP + H2O <=> IMP + Diphosphate (R00720, EC 3.6.1.66). Catalysed by XTP/dITP diphosphohydrolase: THAPSDRAFT_1165, THAPSDRAFT_30871.
* IDP => IMP. IDP + H2O <=> IMP + Orthophosphate (R00961, EC 3.6.1.6). Catalysed by soluble calcium-activated nucleotidase 1: THAPSDRAFT_31247.
* ADP-ribose => D-Ribose 5-phosphate. ADP-ribose + H2O <=> AMP + D-Ribose 5-phosphate (R01054, EC 3.6.1.13, 3.6.1.53, 3.6.1.-). Catalysed by ADP-ribose diphosphatase: THAPSDRAFT_262610; manganese-dependent ADP-ribose/CDP-alcohol diphosphatase: THAPSDRAFT_16656.
* alpha-D-Ribose 1-phosphate <=> D-Ribose 5-phosphate (R01057, EC 5.4.2.2). Catalysed by phosphoglucomutase: PGM2 (THAPSDRAFT_268621), THAPSDRAFT_270348, THAPS_263111.
* XTP => Xanthosine 5'-phosphate. XTP + H2O <=> Xanthosine 5'-phosphate + Diphosphate (R02720, EC 3.6.1.66). Catalysed by XTP/dITP diphosphohydrolase: THAPSDRAFT_1165, THAPSDRAFT_30871.
* dIDP <=> dITP. ATP + dIDP <=> ADP + dITP (R03530, EC 2.7.4.6). Catalysed by nucleoside-diphosphate kinase: NDK1, NDK3, NDK4, NDK2.
* dITP => 2'-Deoxyinosine 5'-phosphate. dITP + H2O <=> 2'-Deoxyinosine 5'-phosphate + Diphosphate (R03531, EC 3.6.1.66). Catalysed by XTP/dITP diphosphohydrolase: THAPSDRAFT_1165, THAPSDRAFT_30871.
* Sulfate => Adenylyl sulfate. ATP + Sulfate <=> Diphosphate + Adenylyl sulfate (R00529, EC 2.7.7.4). Catalysed by sulfate adenylyltransferase: THAPSDRAFT_1326; 3'-phosphoadenosine 5'-phosphosulfate synthase: THAPSDRAFT_269714.
* Adenylyl sulfate => 3'-Phosphoadenylyl sulfate. ATP + Adenylyl sulfate <=> ADP + 3'-Phosphoadenylyl sulfate (R00509, EC 2.7.1.25). Catalysed by adenylylsulfate kinase: ASK1 (THAPSDRAFT_35055); 3'-phosphoadenosine 5'-phosphosulfate synthase: THAPSDRAFT_269714.

This pathway is Purine metabolism - Thalassiosira pseudonana.
KEGG pathway tps00230
Class: Metabolism > Nucleotide metabolism

## Modules complete in this genome
* Adenine ribonucleotide biosynthesis, IMP => ADP,ATP (M00049)
* Guanine ribonucleotide biosynthesis, IMP => GDP,GTP (M00050)
* Deoxyribonucleotide biosynthesis, ADP/GDP/CDP/UDP => dATP/dGTP/dCTP/dUTP (M00053)
* PRPP biosynthesis, ribose-5P => PRPP (M00005)
* Adenine ribonucleotide degradation, AMP => Urate (M00958)
